AGORA2 Klebsiella michiganensis MGH87: Vitamin B6 metabolism
Organism: Klebsiella michiganensis MGH87
13 reactions and 14 genes.
Reactions are grouped by the subsystem they have in other AGORA2 strains.

1. Erythrose 4-phosphate dehydrogenase (E4PD), EC 1.2.1.72
   D-Erythrose 4-phosphate + H2O + NAD+ <-> 4-Phospho-D-erythronate + 2 H+ + NADH  (cytoplasm)
   Genes: Klebsiella_michiganensis_MGH87__.RAST.CDS.1602 or Klebsiella_michiganensis_MGH87__.RAST.CDS.1647 or Klebsiella_michiganensis_MGH87__.RAST.CDS.1323 or Klebsiella_michiganensis_MGH87__.RAST.CDS.3060

2. Erythronate 4-phosphate (4per) dehydrogenase (PERD), EC 1.1.1.290
   4-Phospho-D-erythronate + NAD+ <-> H+ + NADH + 2-Oxo-3-hydroxy-4-phosphobutanoate  (cytoplasm)
   Genes: Klebsiella_michiganensis_MGH87__.RAST.CDS.5761

3. O-Phospho-4-hydroxy-L-threonine:2-oxoglutarate aminotransferase (OHPBAT), EC 2.6.1.52
   L-glutamate + 2-Oxo-3-hydroxy-4-phosphobutanoate <-> 2-Oxoglutarate + O-Phospho-4-hydroxy-L-threonine  (cytoplasm)
   Genes: Klebsiella_michiganensis_MGH87__.RAST.CDS.916

4. 4-Hydroxy-L-threonine synthase (4HTHRS), EC 4.2.3.1
   H2O + O-Phospho-4-hydroxy-L-threonine -> 4-Hydroxy-L-threonine + phosphate  (cytoplasm)
   Genes: Klebsiella_michiganensis_MGH87__.RAST.CDS.4902

5. NAD-dependent threonine 4-phosphate dehydrogenase (PHTHRDH), EC 1.1.1.262
   NAD+ + O-Phospho-4-hydroxy-L-threonine <-> 2-Amino-3-oxo-4-phosphonooxybutyrate + H+ + NADH  (cytoplasm)
   Genes: Klebsiella_michiganensis_MGH87__.RAST.CDS.4963 or Klebsiella_michiganensis_MGH87__.RAST.CDS.5047 or Klebsiella_michiganensis_MGH87__.RAST.CDS.1219

6. pyridoxine 5-phosphate synthase (PDX5PSYN), EC 2.6.99.2
   3-Amino-2-oxopropyl phosphate + 1-deoxy-D-xylulose 5-phosphate -> 2 H2O + H+ + Pyridoxine 5-phosphate + phosphate  (cytoplasm)
   Genes: Klebsiella_michiganensis_MGH87__.RAST.CDS.6024

7. Pyridoxine 5-Phosphate Oxidase (PDX5PO), EC 1.4.3.5
   O2 + Pyridoxine 5-phosphate -> Hydrogen peroxide + Pyridoxal 5-phosphate  (cytoplasm)
   Genes: Klebsiella_michiganensis_MGH87__.RAST.CDS.2249

8. pyridoxine 5-phosphate oxidase (anaerboic (PDX5PO2), EC 1.4.3.5
   NAD+ + Pyridoxine 5-phosphate -> H+ + NADH + Pyridoxal 5-phosphate  (cytoplasm)

9. Pyridoxine biosynthesis glutamine amidotransferase (PLPS), EC 2.4.2.-
   Glyceraldehyde 3-phosphate + L-glutamine + D-ribulose 5-phosphate(2-) -> L-glutamate + 3 H2O + H+ + phosphate + Pyridoxal 5-phosphate  (cytoplasm)

10. Pyridoxamine Kinase (PYDAMK), EC 2.7.1.35
   ATP + Pyridoxamine -> ADP + H+ + Pyridoxamine 5-phosphate  (cytoplasm)
   Genes: Klebsiella_michiganensis_MGH87__.RAST.CDS.2247 or Klebsiella_michiganensis_MGH87__.RAST.CDS.5870

11. Pyridoxamine 5-Phosphate Oxidase (PYAM5POr), EC 1.4.3.5
   H2O + O2 + Pyridoxamine 5-phosphate -> Hydrogen peroxide + Ammonium + Pyridoxal 5-phosphate  (cytoplasm)
   Genes: Klebsiella_michiganensis_MGH87__.RAST.CDS.2249

12. Pyridoxal Kinase (PYDXK), EC 2.7.1.35
   ATP + Pyridoxal -> ADP + H+ + Pyridoxal 5-phosphate  (cytoplasm)
   Genes: Klebsiella_michiganensis_MGH87__.RAST.CDS.2247 or Klebsiella_michiganensis_MGH87__.RAST.CDS.5870

13. Pyridoxine Kinase (PYDXNK), EC 2.7.1.35
   ATP + Pyridoxine -> ADP + H+ + Pyridoxine 5-phosphate  (cytoplasm)
   Genes: Klebsiella_michiganensis_MGH87__.RAST.CDS.2247 or Klebsiella_michiganensis_MGH87__.RAST.CDS.5870

Genes: Klebsiella_michiganensis_MGH87__.RAST.CDS.4902, Klebsiella_michiganensis_MGH87__.RAST.CDS.1602, Klebsiella_michiganensis_MGH87__.RAST.CDS.1647, Klebsiella_michiganensis_MGH87__.RAST.CDS.1323, Klebsiella_michiganensis_MGH87__.RAST.CDS.3060, Klebsiella_michiganensis_MGH87__.RAST.CDS.916, Klebsiella_michiganensis_MGH87__.RAST.CDS.2249, Klebsiella_michiganensis_MGH87__.RAST.CDS.6024, Klebsiella_michiganensis_MGH87__.RAST.CDS.5761, Klebsiella_michiganensis_MGH87__.RAST.CDS.4963, Klebsiella_michiganensis_MGH87__.RAST.CDS.5047, Klebsiella_michiganensis_MGH87__.RAST.CDS.1219, Klebsiella_michiganensis_MGH87__.RAST.CDS.2247, Klebsiella_michiganensis_MGH87__.RAST.CDS.5870